# Vancomycin resistance - Marinomonas posidonica
KEGG pathway mpc01502
Organism: Marinomonas posidonica (Prokaryotes > Bacteria > other Gammaproteobacteria > Marinomonas)
Genes are placed on KEGG's reference pathway by orthology. The organism may not use every step.
Only part of this genome's gene assignments is listed here.
Class: Human Diseases > Drug resistance: antimicrobial

Genes:
Mar181_1453: Phospho-N-acetylmuramoyl-pentapeptide-transferase [K01000; EC 2.7.8.13]
Mar181_0674: Alanine racemase [K01775; EC 5.1.1.1]
